# KEGG_SPLICING_FACTOR_3B_SUBUNIT_5

Organism: Populus trichocarpa
Source: PlantGSEA

splicing factor 3B subunit 5

Genes (2):
- Potri.008G168000
- Potri.010G070500
